Retinol metabolism in Scyliorhinus torazame

Class: Cofactor metabolism. Proteins placed by automatic annotation (unreviewed entries).

Member: NADP-retinol dehydrogenase (EC 1.1.1.300). Genes: scyTo_0011248 (A0A401NJK0)
  all-trans-retinol + NADP(+) = all-trans-retinal + NADPH + H(+) [RHEA:25033]
